Glycine biosynthesis in Carboxydocella thermautotrophica DSM 16521

Class: Amino-acid biosynthesis. Proteins placed by automatic annotation (unreviewed entries).

Sub-pathway: glycine from L-serine
Step 1 of 1: glycine hydroxymethyltransferase (EC 2.1.2.1). Genes: glyA (SAMN02745885_02111, A0A1T4RHP8)
  (6R)-5,10-methylene-5,6,7,8-tetrahydrofolate + glycine + H2O = (6S)-5,6,7,8-tetrahydrofolate + L-serine [RHEA:15481]
